A KEGG organism pathway
Organism: Mesotoga prima (Prokaryotes > Bacteria > Thermotogota > Mesotoga)
Genes are placed on KEGG's reference pathway by orthology. The organism may not use every step.

## Reactions
- 2,3-Dimethyl-5-phytylquinol <=> gamma-Tocopherol (R07502, EC 5.5.1.24). Catalysed by tocopherol cyclase: Theba_2038.
- 2-Methyl-6-phytylquinol <=> delta-Tocopherol (R07503, EC 5.5.1.24). Catalysed by tocopherol cyclase: Theba_2038.
- 6-Geranylgeranyl-2,3-dimethylbenzene-1,4-diol => gamma-Tocotrienol. gamma-Tocotrienol <=> 6-Geranylgeranyl-2,3-dimethylbenzene-1,4-diol (R10624, EC 5.5.1.24). Catalysed by tocopherol cyclase: Theba_2038.
- 6-Geranylgeranyl-2-methylbenzene-1,4-diol => delta-Tocotrienol. delta-Tocotrienol <=> 6-Geranylgeranyl-2-methylbenzene-1,4-diol (R10623, EC 5.5.1.24). Catalysed by tocopherol cyclase: Theba_2038.

The pathway described above: Ubiquinone and other terpenoid-quinone biosynthesis - Mesotoga prima
KEGG pathway mpg00130
Class: Metabolism > Metabolism of cofactors and vitamins

Ubiquinone (UQ), also called coenzyme Q, and plastoquinone (PQ) are electron carriers in oxidative phosphorylation and photosynthesis, respectively. The quinoid nucleus of ubiquinone is derived from the shikimate pathway; 4-hydroxybenzoate is directly formed from chorismate in bacteria, while it can be formed from either chorismate or tyrosine in yeast. The following biosynthesis of terpenoid moiety involves reactions of prenylation, decarboxylation, and three hydroxylations alternating with three methylations. The order of these reactions are somewhat different between bacteria and yeast. Phylloquinone (vitamin K1), menaquinone (vitamin K2), and tocopherol (vitamin E) are fat-soluble vitamins. Phylloquinone is a compound present in all photosynthetic plants serving as a cofactor for photosystem I-mediated electron transport. Menaquinone is an obligatory component of the electron-transfer pathway in bacteria.
